One subsystem of Gut microbiome atlas model msp_1784, a genome-scale metabolic model of Prevotella jejuni (metagenomic species pangenome msp_1784): 4 reactions.
The model file names no subsystems; reactions are grouped by the subsystem or pathway that their identifiers have in BiGG, VMH, KEGG or MetaCyc, so a group may be only a fragment of its pathway.

1. (5Z,13E)-(15S)-9alpha,11alpha,15-trihydroxyprosta-5,13-, EC 1.1.1.184, 1.1.1.189
   NADP + PGF2a <-> NADPH + H+ + Dinoprostone  (cytosol)

2. Glutathione: 5-HPETE oxidoreductase, EC 1.11.1.9
   2 GSH + 5(S)-HPETE -> H2O + Oxidized glutathione + 5-HETE  (cytosol)

3. Glutathione: 15-HPETE oxidoreductase, EC 1.11.1.9
   2 GSH + 15(S)-HPETE -> H2O + Oxidized glutathione + 15(S)-HETE  (cytosol)

4. (5-Glutamyl)-peptide:amino-acid 5-glutamyltransferase, EC 2.3.2.2
   Leukotriene C4 + Amino acid <-> LTD4 + 5-L-Glutamyl amino acid  (cytosol)

Subsystem: Arachidonic acid metabolism